Fatty acid beta-oxidation in Legionella fallonii LLAP-10

Class: Lipid metabolism. Proteins placed by automatic annotation (unreviewed entries).

Member: long-chain-acyl-CoA dehydrogenase (EC 1.3.8.8); medium-chain acyl-CoA dehydrogenase (EC 1.3.8.7). Genes: fadE (LFA_0304, A0A098FZW7), fadE (LFA_1758, A0A098G3V5)
  a long-chain 2,3-saturated fatty acyl-CoA + oxidized [electron-transfer flavoprotein] + H(+) = a long-chain (2E)-enoyl-CoA + reduced [electron-transfer flavoprotein] [RHEA:17721]
  a medium-chain 2,3-saturated fatty acyl-CoA + oxidized [electron-transfer flavoprotein] + H(+) = a medium-chain (2E)-enoyl-CoA + reduced [electron-transfer flavoprotein] [RHEA:14477]
Member: 3-hydroxyacyl-CoA dehydrogenase (EC 1.1.1.35). Genes: LFA_1651 (A0A098G3L0), LFA_1279 (A0A098G3Z6)
  a (3S)-3-hydroxyacyl-CoA + NAD(+) = a 3-oxoacyl-CoA + NADH + H(+) [RHEA:22432]
